Phosphatidylglycerol biosynthesis in Peptoniphilus faecalis

Class: Phospholipid metabolism. Proteins placed by automatic annotation (unreviewed entries).

Other members. Genes: pgsA (HKO22_09035, A0ACD6AYQ4)
